A KEGG organism pathway
Organism: Trichomycterus rosablanca (Eukaryotes > Animals > Fishes > Siluriformes)
The steps and any description are KEGG's general ones. This genome's genes are matched to them by orthology.

[Interactions and regulation (reference wiring, genes placed by orthology)]
  lamc3 group (lamc3, lama1, lama2, lama5, lama4, lamb1a, lamb1b, lamb2, lamb2l, lamb3, lamc1, lamc2, 134319372 [LAMB4], si:ch211-241e1.3) activates itga3a/itga3b.
  vcam1b activates itga9.
  col1a1a group (col1a1a, col1a1b, col1a2, col2a1b, col2a1a, col4a6, col4a5, col4a2, col4a1, col4a4, col4a3, col6a4a, col6a2, col6a1, col9a2, col9a1b, col9a1a, col9a3, 134302251 [COL4A], 134302252 [COL4A], 134314732 [COL6A], 134324026 [COL6A], 134309424 [COL9A]) activates itga1.
  lamc3 group activates itga1.
  col1a1a group activates itga2.2.
  lamc3 group activates itga2.2.
  chad activates itga2.2.
  reln activates itga3a/itga3b.
  thbs3b group (thbs3b, thbs3a, thbs2b, thbs4b, comp, thbs4a, thbs1b, 134325588 [THBS1]) activates itga3a/itga3b.
  lamc3 group activates itga6a/itga6b.
  tnr/tnn/tncb activates itga9.
  vcam1b activates itga4.
  134329450 [C3] activates itgb2.
  fga/fgb/fgg activates itgb2.
  vtnb/vtna activates itga8.
  tnr/tnn/tncb activates itga8.
  fbn1 activates itga5.
  thbs3b group activates itga5.
  vtnb/vtna activates itgav.
  vtnb/vtna activates the complex of itgav + itgb3b/itgb3a.
  vwf activates the complex of itgav + itgb3b/itgb3a.
  col1a1a group activates itga10.
  col1a1a group activates itga11a/itga11b.
  lamc3 group activates itga7.
  lamc3 group activates the complex of itga6a/itga6b + itgb4.
  thbs3b group activates itga4.
  vcam1b activates the complex of itga4 + itgb7.
  134329450 [C3] activates itgb2.
  fga/fgb/fgg activates itgb2.
  vcam1b activates itgb2.
  fga/fgb/fgg activates itgb2.
  The complex of npnta + frem1a group (frem1a, frem1b, frem2a, frem2b) + fras1 activates itga8.
  vwf activates the complex of itga2b + itgb3b/itgb3a.
  thbs3b group activates the complex of itga2b + itgb3b/itgb3a.
  fga/fgb/fgg activates the complex of itga2b + itgb3b/itgb3a.
  thbs3b group activates the complex of itgav + itgb3b/itgb3a.
  vtnb/vtna activates the complex of itgav + itgb5.
  fga/fgb/fgg activates the complex of itgav + itgb3b/itgb3a.
  tgfb1a/tgfb1b activates the complex of itgav + itgb5.
  vtnb/vtna activates the complex of itga2b + itgb3b/itgb3a.
  tnr/tnn/tncb activates the complex of itgb6 + itgav.
  tgfb1a/tgfb1b activates the complex of itgb6 + itgav.
  tgfb1a/tgfb1b activates the complex of itgb8 + itgav.
  chad group (lamc3, chad, col1a1a, col1a1b, col1a2, col2a1b, col2a1a, col4a6, col4a5, col4a2, col4a1, col4a4, col4a3, col6a4a, col6a2, col6a1, col9a2, col9a1b, col9a1a, col9a3, thbs3b, thbs3a, thbs2b, thbs4b, comp, thbs4a, frem1a, frem1b, frem2a, frem2b, fbn1, fga, fgb, fgg, npnta, lama1, lama2, tnr, tnn, tncb, lama5, lama4, lamb1a, lamb1b, lamb2, lamb2l, lamb3, lamc1, lamc2, reln, tgfb1a, tgfb1b, thbs1b, vcam1b, vtnb, vtna, vwf, fras1, 134302251 [COL4A], 134302252 [COL4A], 134314732 [COL6A], 134324026 [COL6A], 134309424 [COL9A], 134319372 [LAMB4], si:ch211-241e1.3, 134325588 [THBS1], 134329450 [C3]) activates the complex of itgb2 group (itgb2, itgb3b, itgb3a, itgb4, itgb5, itgb6, itgb7, itgb8) + itga11a group (itga11a, itga11b, itga6a, itga6b, itga1, itga2.2, itga2b, itga3a, itga3b, itga4, itga5, itga7, itga9, itgae.2, zmp:0000001082, itgav, itga10, itga8).
  The complex of itgb2 group + itga11a group activates flna/flnba, tln2b/tln1, vcla/134321143 [VCL], pxnb, actn1/134302641 [ACTN1_4], fermt2 group (fermt2, fermt1, fermt3a, fermt3b), the complex of parvaa group (parvaa, parvb, parvg, parvab) + lims1/134324014 [LIMS1_2] + ilk, ptk2ab/ptk2aa and src/134302086 [SRC].
  pxnb activates actb1/actb2.
  vcla/134321143 [VCL] activates actb1/actb2.
  tln2b/tln1 activates actb1/actb2.
  flna/flnba activates actb1/actb2.
  The complex of parvaa group + lims1/134324014 [LIMS1_2] + ilk activates actb1/actb2 and arhgef6.
  arhgef6 activates rac1b group (rac1b, rac1a, rac2, rac3a) and cdc42/134330277 [CDC42]/134333322 [CDC42].
  cdc42/134330277 [CDC42]/134333322 [CDC42] indirectly activates actb1/actb2.
  rac1b group indirectly activates actb1/actb2.
  actn1/134302641 [ACTN1_4] activates actb1/actb2.
  src/134302086 [SRC] activates pik3r1 group (pik3r1, pik3r3b, pik3cb, pik3ca, pik3cd, zgc:158659).
  pik3r1 group indirectly activates akt3a group (akt3a, akt2, akt1, akt3b).
  akt3a group activates mtor by phosphorylation.
  ptk2ab/ptk2aa activates pik3r1 group.
  ilk inhibits gsk3ba/gsk3bb by phosphorylation.
  ilk activates akt3a group by phosphorylation.
  gsk3ba/gsk3bb inhibits ctnnb1/134300419 [CTNNB1] by phosphorylation.
  ctnnb1/134300419 [CTNNB1] indirectly activates ccnd1/ccnd2a/ccnd3.
  egf group (egf, vegfd, vegfc, hgfb, hgfa, igf1, pdgfba, pgfa, pgfb, pdgfc, pdgfd, vegfaa, vegfab, 134304197 [PDGFA]) activates egfra group (egfra, erbb2, flt1, kdrl, flt4, igf1ra, igf1rb, kdr, met, pdgfra, pdgfrb).

[Genes]
  pik3cb (134302280): phosphatidylinositol-4,5-bisphosphate 3-kinase catalytic subunit alpha/beta/delta [K00922; EC 2.7.1.153]
  pik3ca (134331923): phosphatidylinositol-4,5-bisphosphate 3-kinase catalytic subunit alpha/beta/delta [K00922; EC 2.7.1.153]
  zgc:158659 (134333380): phosphatidylinositol-4,5-bisphosphate 3-kinase catalytic subunit alpha/beta/delta [K00922; EC 2.7.1.153]
  pik3cd (134333849): phosphatidylinositol-4,5-bisphosphate 3-kinase catalytic subunit alpha/beta/delta [K00922; EC 2.7.1.153]
  134300419: catenin beta 1 [K02105]
  ctnnb1 (134309961): catenin beta 1 [K02105]
  pik3r1 (134303620): phosphoinositide-3-kinase regulatory subunit alpha/beta/delta [K02649]
  pik3r3b (134317232): phosphoinositide-3-kinase regulatory subunit alpha/beta/delta [K02649]
  gsk3ba (134324489): glycogen synthase kinase-3 beta isoform X1 [K03083; EC 2.7.11.26]
  gsk3bb (134328268): glycogen synthase kinase 3 beta, genome duplicate b [K03083; EC 2.7.11.26]
  vwf (134323655): von Willebrand factor [K03900]
  fga (134328643): fibrinogen alpha chain [K03903]
  fgb (134329626): fibrinogen beta chain [K03904]
  fgg (134326366): fibrinogen gamma chain [K03905]
  134329450: complement C3-like [K03990]
  egf (134319685): epidermal growth factor [K04357]
  134304197: platelet-derived growth factor subunit A [K04359]
  egfra (134302846): epidermal growth factor receptor [K04361; EC 2.7.10.1]
  pdgfra (134320610): platelet-derived growth factor receptor alpha isoform X1 [K04363; EC 2.7.10.1]
  rac1b (134300076): Ras-related C3 botulinum toxin substrate 1 [K04392]
  rac1a (134321546): Ras-related C3 botulinum toxin substrate 1 [K04392]
  cdc42 (134302017): cell division control protein 42 homolog isoform X1 [K04393]
  134330277: cell division control protein 42 homolog [K04393]
  134333322: cell division control protein 42 homolog [K04393]
  flna (134333729): filamin-A [K04437]
  akt3a (134314460): RAC-gamma serine/threonine-protein kinase [K04456; EC 2.7.11.1]
  akt2 (134323453): RAC-beta serine/threonine-protein kinase isoform X1 [K04456; EC 2.7.11.1]
  akt1 (134324983): RAC-alpha serine/threonine-protein kinase isoform X1 [K04456; EC 2.7.11.1]
  akt3b (134328279): RAC-gamma serine/threonine-protein kinase [K04456; EC 2.7.11.1]
  ccnd1 (134331542): G1/S-specific cyclin-D1 [K04503]
  thbs3b (134303689): thrombospondin 2/3/4/5 [K04659]
  thbs3a (134310766): thrombospondin 2/3/4/5 [K04659]
  thbs2b (134321891): thrombospondin 2/3/4/5 [K04659]
  thbs4b (134330119): thrombospondin 2/3/4/5 [K04659]
  comp (134331620): thrombospondin 2/3/4/5 [K04659]
  thbs4a (134335051): thrombospondin 2/3/4/5 [K04659]
  erbb2 (134321479): receptor tyrosine-protein kinase erbB-2 [K05083; EC 2.7.10.1]
  igf1ra (134322787): insulin-like growth factor 1a receptor [K05087; EC 2.7.10.1]
  igf1rb (134331539): insulin-like growth factor 1b receptor [K05087; EC 2.7.10.1]
  pdgfrb (134307010): platelet-derived growth factor receptor beta [K05089; EC 2.7.10.1]
  flt1 (134301021): vascular endothelial growth factor receptor 1 [K05096; EC 2.7.10.1]
  kdrl (134319362): vascular endothelial growth factor receptor kdr-like [K05096; EC 2.7.10.1]
  flt4 (134318739): vascular endothelial growth factor receptor 3 [K05097; EC 2.7.10.1]
  kdr (134320612): vascular endothelial growth factor receptor 2 [K05098; EC 2.7.10.1]
  met (134319520): hepatocyte growth factor receptor isoform X1 [K05099; EC 2.7.10.1]
  vegfaa (134302606): vascular endothelial growth factor A [K05448]
  vegfab (134313362): vascular endothelial growth factor A [K05448]
  vegfd (134304178): vascular endothelial growth factor C/D [K05449]
  vegfc (134314208): vascular endothelial growth factor C/D [K05449]
  pdgfc (134318924): platelet derived growth factor C/D [K05450]
  pdgfd (134334732): platelet derived growth factor C/D [K05450]
  igf1 (134314789): insulin-like growth factor 1 [K05459]
  hgfb (134322879): hepatocyte growth factor [K05460]
  hgfa (134324313): hepatocyte growth factor [K05460]
  lamc1 (134312193): laminin, gamma 1 [K05635]
  lamb1a (134310623): laminin, beta 1 [K05636]
  lamb1b (134316244): laminin, beta 1 [K05636]
  lama1 (134309858): laminin, alpha 1/2 [K05637]
  lama2 (134320408): laminin, alpha 1/2 [K05637]
  actb1 (134329436): actin beta/gamma 1 [K05692]
  actb2 (134331361): actin beta/gamma 1 [K05692]
  134302641: actinin alpha 1/4 [K05699]
  actn1 (134314872): actinin alpha 1/4 [K05699]
  vcla (134314224): vinculin [K05700]
  134321143: vinculin [K05700]
  134302086: proto-oncogene tyrosine-protein kinase Src-like isoform X1 [K05704; EC 2.7.10.2]
  src (134333949): proto-oncogene tyrosine-protein kinase Src [K05704; EC 2.7.10.2]
  zmp:0000001082 (134329270): integrin alpha L [K05718]
  ptk2ab (134310780): focal adhesion kinase 1 isoform X1 [K05725; EC 2.7.10.2]
  ptk2aa (134333082): protein tyrosine kinase 2aa isoform X1 [K05725; EC 2.7.10.2]
  arhgef6 (134318865): Rho guanine nucleotide exchange factor 6 [K05729]
  pxnb (134318124): paxillin [K05760]
  col1a1a (134300158): collagen type I alpha [K06236]
  col1a1b (134321199): collagen type I alpha [K06236]
  col1a2 (134332420): collagen type I alpha [K06236]
  134302251: collagen type IV alpha [K06237]
  134302252: collagen type IV alpha [K06237]
  col4a6 (134312365): collagen type IV alpha [K06237]
  col4a5 (134312366): collagen type IV alpha [K06237]
  col4a2 (134324651): collagen type IV alpha [K06237]
  col4a1 (134324683): collagen type IV alpha [K06237]
  col4a4 (134334105): collagen type IV alpha [K06237]
  col4a3 (134334389): collagen type IV alpha [K06237]
  col6a4a (134310671): collagen type VI alpha [K06238]
  134314732: collagen type VI alpha [K06238]
  134324026: collagen type VI alpha [K06238]
  col6a2 (134331402): collagen type VI alpha [K06238]
  col6a1 (134331787): collagen type VI alpha [K06238]
  si:ch211-241e1.3 (134312459): laminin, alpha 3/5 [K06240]
  lama5 (134333986): laminin, alpha 3/5 [K06240]
  lama4 (134320386): laminin, alpha 4 [K06241]
  lamb2 (134333105): laminin, beta 2 [K06243]
  lamb2l (134333869): laminin, beta 2 [K06243]
  lamb3 (134301689): laminin, beta 3 [K06244]
  134319372: laminin, beta 4 [K06245]
  lamc2 (134311378): laminin, gamma 2 [K06246]
  lamc3 (134303723): laminin, gamma 3 [K06247]
  chad (134321863): chondroadherin [K06248]
  reln (134322765): reelin [K06249; EC 3.4.21.-]
  vtnb (134330554): vitronectin [K06251]
  vtna (134334141): vitronectin [K06251]
  tnr (134312188): tenascin [K06252]
  tnn (134312189): tenascin [K06252]
  tncb (134335041): tenascin [K06252]
  tln2b (134310323): talin [K06271]
  tln1 (134332944): talin [K06271]
  ilk (134332406): integrin-linked protein kinase [K06272; EC 2.7.11.1]
  parvaa (134319550): parvin [K06275]
  parvb (134321744): parvin [K06275]
  parvg (134322164): parvin [K06275]
  parvab (134331256): parvin [K06275]
  itgb2 (134324206): integrin beta 2 [K06464]
  itga2b (134336156): integrin alpha 2B [K06476]
  itga1 (134332126): integrin alpha 1 [K06480]
  itga2.2 (134332385): integrin alpha 2 [K06481]
  itga3a (134300276): integrin alpha 3 [K06482]
  itga3b (134321564): integrin alpha 3 [K06482]
  itga4 (134324326): integrin alpha 4 [K06483]
  itga5 (134333737): integrin alpha 5 [K06484]
  itga6a (134324748): integrin alpha 6 [K06485]
  itga6b (134328227): integrin alpha 6 [K06485]
  itgav (134324414): integrin alpha V [K06487]
  itgb3b (134321716): integrin beta 3 [K06493]
  itgb3a (134335912): integrin beta 3 [K06493]
  itgae.2 (134334090): integrin alpha E [K06524]
  itgb4 (134318472): integrin beta 4 [K06525]
  vcam1b (134331417): vascular cell adhesion molecule 1 [K06527]
  itga7 (134301490): integrin alpha 7 [K06583]
  itga8 (134300820): integrin alpha 8 [K06584]
  itga9 (134314979): integrin alpha 9 [K06585]
  itga10 (134310812): integrin alpha 10 [K06586]
  itga11a (134304013): integrin alpha 11 [K06587]
  itga11b (134321225): integrin alpha 11 [K06587]
  itgb5 (134324704): integrin beta 5 [K06588]
  itgb6 (134331107): integrin beta 6 [K06589]
  itgb7 (134316616): integrin beta 7 [K06590]
  itgb8 (134309169): integrin beta 8 [K06591]
  npnta (134314637): nephronectin [K06824]
  fbn1 (134323243): fibrillin 1 [K06825]
  mtor (134318301): serine/threonine-protein kinase mTOR isoform X1 [K07203; EC 2.7.11.1]
  rac2 (134300214): Ras-related C3 botulinum toxin substrate 2 [K07860]
  rac3a (134336006): Ras-related C3 botulinum toxin substrate 3 [K07861]
  col9a2 (134300900): collagen type IX alpha [K08131]
  134309424: collagen type IX alpha [K08131]
  col9a1b (134326332): collagen type IX alpha [K08131]
  col9a1a (134331193): collagen type IX alpha [K08131]
  col9a3 (134333213): collagen type IX alpha [K08131]
  ccnd2a (134319538): G1/S-specific cyclin-D2 [K10151]
  ccnd3 (134301655): G1/S-specific cyclin-D3 [K10152]
  tgfb1a (134302490): transforming growth factor, beta 1a [K13375]
  tgfb1b (134330170): transforming growth factor beta-1 proprotein [K13375]
  thbs1b (134320115): thrombospondin 1 [K16857]
  134325588: thrombospondin 1 [K16857]
  pgfa (134320883): placenta growth factor [K16859]
  pgfb (134325692): placenta growth factor [K16859]
  fermt1 (134320073): kindlin 1 [K17082]
  fermt2 (134325011): kindlin 2 [K17083]
  fermt3a (134303112): kindlin 3 [K17084]
  fermt3b (134319474): kindlin 3 [K17084]
  pdgfba (134304078): platelet-derived growth factor subunit B [K17386]
  col2a1b (134301717): collagen type II alpha [K19719]
  col2a1a (134318186): collagen type II alpha [K19719]
  134324014: LIM and senescent cell antigen-like-containing domain protein 1/2 [K23354]
  lims1 (134331403): LIM and senescent cell antigen-like-containing domain protein 1/2 [K23354]
  fras1 (134335419): extracelluar matrix protein FRAS1 [K23379]
  frem1a (134311539): FRAS1-related extracelluar matrix protein 1/2 [K23380]
  frem1b (134331324): FRAS1-related extracelluar matrix protein 1/2 [K23380]
  frem2a (134332224): FRAS1-related extracelluar matrix protein 1/2 [K23380]
  frem2b (134334861): FRAS1-related extracelluar matrix protein 1/2 [K23380]
  flnba (134301996): filamin-B [K27392]

This pathway is Integrin signaling - Trichomycterus rosablanca.
KEGG pathway trn04518
